One subsystem of Lelliottia_amnigena_S18_bc18_testmultiplegenomes (TheMEMOLab/SalmonMicrobialGenomeAtlas_SMGA), a genome-scale metabolic model of Lelliottia amnigena: 155 reactions and 124 genes.

reaction | equation | compartment | EC | gene rule | PMID
Demand for ATP, Cytosolic | ATP + Water → ADP + proton + hydrogenphosphate | cytosol | - | - | -
DNA replication | → DNA replication | cytosol | - | Lelliottia_amnigena_S18_bc18__testmultiplegenomes.RAST.CDS.3732 or (Lelliottia_amnigena_S18_bc18__testmultiplegenomes.RAST.CDS.2844 and Lelliottia_amnigena_S18_bc18__testmultiplegenomes.RAST.CDS.1230 and Lelliottia_amnigena_S18_bc18__testmultiplegenomes.RAST.CDS.3706 and (Lelliottia_amnigena_S18_bc18__testmultiplegenomes.RAST.CDS.346 or Lelliottia_amnigena_S18_bc18__testmultiplegenomes.RAST.CDS.345 or Lelliottia_amnigena_S18_bc18__testmultiplegenomes.RAST.CDS.343 or Lelliottia_amnigena_S18_bc18__testmultiplegenomes.RAST.CDS.344) and Lelliottia_amnigena_S18_bc18__testmultiplegenomes.RAST.CDS.4134 and Lelliottia_amnigena_S18_bc18__testmultiplegenomes.RAST.CDS.4630 and Lelliottia_amnigena_S18_bc18__testmultiplegenomes.RAST.CDS.2700 and Lelliottia_amnigena_S18_bc18__testmultiplegenomes.RAST.CDS.3159 and (Lelliottia_amnigena_S18_bc18__testmultiplegenomes.RAST.CDS.3913 or Lelliottia_amnigena_S18_bc18__testmultiplegenomes.RAST.CDS.3912) and Lelliottia_amnigena_S18_bc18__testmultiplegenomes.RAST.CDS.2845 and Lelliottia_amnigena_S18_bc18__testmultiplegenomes.RAST.CDS.2847) or (Lelliottia_amnigena_S18_bc18__testmultiplegenomes.RAST.CDS.930 or Lelliottia_amnigena_S18_bc18__testmultiplegenomes.RAST.CDS.655) or Lelliottia_amnigena_S18_bc18__testmultiplegenomes.RAST.CDS.3577 or Lelliottia_amnigena_S18_bc18__testmultiplegenomes.RAST.CDS.3486 or Lelliottia_amnigena_S18_bc18__testmultiplegenomes.RAST.CDS.2248 or (Lelliottia_amnigena_S18_bc18__testmultiplegenomes.RAST.CDS.2088 or Lelliottia_amnigena_S18_bc18__testmultiplegenomes.RAST.CDS.2089) | -
Protein biosynthesis | → Protein biosynthesis | cytosol | - | (Lelliottia_amnigena_S18_bc18__testmultiplegenomes.RAST.CDS.2265 and (Lelliottia_amnigena_S18_bc18__testmultiplegenomes.RAST.CDS.3948 or Lelliottia_amnigena_S18_bc18__testmultiplegenomes.RAST.CDS.3947) and Lelliottia_amnigena_S18_bc18__testmultiplegenomes.RAST.CDS.2346 and Lelliottia_amnigena_S18_bc18__testmultiplegenomes.RAST.CDS.2341 and Lelliottia_amnigena_S18_bc18__testmultiplegenomes.RAST.CDS.3080 and Lelliottia_amnigena_S18_bc18__testmultiplegenomes.RAST.CDS.4136 and Lelliottia_amnigena_S18_bc18__testmultiplegenomes.RAST.CDS.2357 and Lelliottia_amnigena_S18_bc18__testmultiplegenomes.RAST.CDS.2215 and Lelliottia_amnigena_S18_bc18__testmultiplegenomes.RAST.CDS.3298 and Lelliottia_amnigena_S18_bc18__testmultiplegenomes.RAST.CDS.2359 and Lelliottia_amnigena_S18_bc18__testmultiplegenomes.RAST.CDS.4915 and Lelliottia_amnigena_S18_bc18__testmultiplegenomes.RAST.CDS.4783 and Lelliottia_amnigena_S18_bc18__testmultiplegenomes.RAST.CDS.4445 and (Lelliottia_amnigena_S18_bc18__testmultiplegenomes.RAST.CDS.3434 or Lelliottia_amnigena_S18_bc18__testmultiplegenomes.RAST.CDS.2408) and Lelliottia_amnigena_S18_bc18__testmultiplegenomes.RAST.CDS.2358 and Lelliottia_amnigena_S18_bc18__testmultiplegenomes.RAST.CDS.2344 and Lelliottia_amnigena_S18_bc18__testmultiplegenomes.RAST.CDS.3081 and (Lelliottia_amnigena_S18_bc18__testmultiplegenomes.RAST.CDS.701 or Lelliottia_amnigena_S18_bc18__testmultiplegenomes.RAST.CDS.700 or Lelliottia_amnigena_S18_bc18__testmultiplegenomes.RAST.CDS.699 or Lelliottia_amnigena_S18_bc18__testmultiplegenomes.RAST.CDS.698) and Lelliottia_amnigena_S18_bc18__testmultiplegenomes.RAST.CDS.2216 and Lelliottia_amnigena_S18_bc18__testmultiplegenomes.RAST.CDS.2087 and Lelliottia_amnigena_S18_bc18__testmultiplegenomes.RAST.CDS.2343 and Lelliottia_amnigena_S18_bc18__testmultiplegenomes.RAST.CDS.1868 and Lelliottia_amnigena_S18_bc18__testmultiplegenomes.RAST.CDS.2368 and Lelliottia_amnigena_S18_bc18__testmultiplegenomes.RAST.CDS.1706 and Lelliottia_amnigena_S18_bc18__testmultiplegenomes.RAST.CDS.2349 and Lelliottia_amnigena_S18_bc18__testmultiplegenomes.RAST.CDS.1545 and (Lelliottia_amnigena_S18_bc18__testmultiplegenomes.RAST.CDS.1454 or Lelliottia_amnigena_S18_bc18__testmultiplegenomes.RAST.CDS.1452 or Lelliottia_amnigena_S18_bc18__testmultiplegenomes.RAST.CDS.1453) and (Lelliottia_amnigena_S18_bc18__testmultiplegenomes.RAST.CDS.4779 or Lelliottia_amnigena_S18_bc18__testmultiplegenomes.RAST.CDS.4778) and Lelliottia_amnigena_S18_bc18__testmultiplegenomes.RAST.CDS.2342 and Lelliottia_amnigena_S18_bc18__testmultiplegenomes.RAST.CDS.3691 and Lelliottia_amnigena_S18_bc18__testmultiplegenomes.RAST.CDS.2355 and Lelliottia_amnigena_S18_bc18__testmultiplegenomes.RAST.CDS.2352 and Lelliottia_amnigena_S18_bc18__testmultiplegenomes.RAST.CDS.3041 and Lelliottia_amnigena_S18_bc18__testmultiplegenomes.RAST.CDS.3042 and Lelliottia_amnigena_S18_bc18__testmultiplegenomes.RAST.CDS.2338 and Lelliottia_amnigena_S18_bc18__testmultiplegenomes.RAST.CDS.2249 and Lelliottia_amnigena_S18_bc18__testmultiplegenomes.RAST.CDS.2337 and Lelliottia_amnigena_S18_bc18__testmultiplegenomes.RAST.CDS.2361 and Lelliottia_amnigena_S18_bc18__testmultiplegenomes.RAST.CDS.2356 and Lelliottia_amnigena_S18_bc18__testmultiplegenomes.RAST.CDS.2348 and Lelliottia_amnigena_S18_bc18__testmultiplegenomes.RAST.CDS.2347 and Lelliottia_amnigena_S18_bc18__testmultiplegenomes.RAST.CDS.2196 and Lelliottia_amnigena_S18_bc18__testmultiplegenomes.RAST.CDS.3543 and Lelliottia_amnigena_S18_bc18__testmultiplegenomes.RAST.CDS.2353 and Lelliottia_amnigena_S18_bc18__testmultiplegenomes.RAST.CDS.2334 and Lelliottia_amnigena_S18_bc18__testmultiplegenomes.RAST.CDS.2266 and Lelliottia_amnigena_S18_bc18__testmultiplegenomes.RAST.CDS.2354 and Lelliottia_amnigena_S18_bc18__testmultiplegenomes.RAST.CDS.3295 and Lelliottia_amnigena_S18_bc18__testmultiplegenomes.RAST.CDS.2970 and Lelliottia_amnigena_S18_bc18__testmultiplegenomes.RAST.CDS.2360 and Lelliottia_amnigena_S18_bc18__testmultiplegenomes.RAST.CDS.4782 and Lelliottia_amnigena_S18_bc18__testmultiplegenomes.RAST.CDS.2843 and (Lelliottia_amnigena_S18_bc18__testmultiplegenomes.RAST.CDS.4784 or Lelliottia_amnigena_S18_bc18__testmultiplegenomes.RAST.CDS.4785) and Lelliottia_amnigena_S18_bc18__testmultiplegenomes.RAST.CDS.4781 and Lelliottia_amnigena_S18_bc18__testmultiplegenomes.RAST.CDS.2367 and (Lelliottia_amnigena_S18_bc18__testmultiplegenomes.RAST.CDS.3895 or Lelliottia_amnigena_S18_bc18__testmultiplegenomes.RAST.CDS.2699) and Lelliottia_amnigena_S18_bc18__testmultiplegenomes.RAST.CDS.1548 and (Lelliottia_amnigena_S18_bc18__testmultiplegenomes.RAST.CDS.3896 or Lelliottia_amnigena_S18_bc18__testmultiplegenomes.RAST.CDS.2339) and (Lelliottia_amnigena_S18_bc18__testmultiplegenomes.RAST.CDS.1371 or Lelliottia_amnigena_S18_bc18__testmultiplegenomes.RAST.CDS.1370) and (Lelliottia_amnigena_S18_bc18__testmultiplegenomes.RAST.CDS.684 or Lelliottia_amnigena_S18_bc18__testmultiplegenomes.RAST.CDS.686 or Lelliottia_amnigena_S18_bc18__testmultiplegenomes.RAST.CDS.685) and Lelliottia_amnigena_S18_bc18__testmultiplegenomes.RAST.CDS.2328 and Lelliottia_amnigena_S18_bc18__testmultiplegenomes.RAST.CDS.2971 and Lelliottia_amnigena_S18_bc18__testmultiplegenomes.RAST.CDS.2336 and Lelliottia_amnigena_S18_bc18__testmultiplegenomes.RAST.CDS.2351 and Lelliottia_amnigena_S18_bc18__testmultiplegenomes.RAST.CDS.3297 and Lelliottia_amnigena_S18_bc18__testmultiplegenomes.RAST.CDS.2350 and (Lelliottia_amnigena_S18_bc18__testmultiplegenomes.RAST.CDS.3545 or Lelliottia_amnigena_S18_bc18__testmultiplegenomes.RAST.CDS.3546 or Lelliottia_amnigena_S18_bc18__testmultiplegenomes.RAST.CDS.3547) and Lelliottia_amnigena_S18_bc18__testmultiplegenomes.RAST.CDS.2345 and Lelliottia_amnigena_S18_bc18__testmultiplegenomes.RAST.CDS.4396 and Lelliottia_amnigena_S18_bc18__testmultiplegenomes.RAST.CDS.4617 and (Lelliottia_amnigena_S18_bc18__testmultiplegenomes.RAST.CDS.1125 or Lelliottia_amnigena_S18_bc18__testmultiplegenomes.RAST.CDS.1126)) or Lelliottia_amnigena_S18_bc18__testmultiplegenomes.RAST.CDS.3711 or Lelliottia_amnigena_S18_bc18__testmultiplegenomes.RAST.CDS.1208 or Lelliottia_amnigena_S18_bc18__testmultiplegenomes.RAST.CDS.3079 or Lelliottia_amnigena_S18_bc18__testmultiplegenomes.RAST.CDS.3082 | -
RNA transcription | → RNA transcription | cytosol | - | (Lelliottia_amnigena_S18_bc18__testmultiplegenomes.RAST.CDS.3086 or Lelliottia_amnigena_S18_bc18__testmultiplegenomes.RAST.CDS.3084 or Lelliottia_amnigena_S18_bc18__testmultiplegenomes.RAST.CDS.3083) and Lelliottia_amnigena_S18_bc18__testmultiplegenomes.RAST.CDS.1506 and Lelliottia_amnigena_S18_bc18__testmultiplegenomes.RAST.CDS.2335 and Lelliottia_amnigena_S18_bc18__testmultiplegenomes.RAST.CDS.2842 and Lelliottia_amnigena_S18_bc18__testmultiplegenomes.RAST.CDS.1334 and Lelliottia_amnigena_S18_bc18__testmultiplegenomes.RAST.CDS.2090 and (Lelliottia_amnigena_S18_bc18__testmultiplegenomes.RAST.CDS.3086 or Lelliottia_amnigena_S18_bc18__testmultiplegenomes.RAST.CDS.3084 or Lelliottia_amnigena_S18_bc18__testmultiplegenomes.RAST.CDS.3083) and Lelliottia_amnigena_S18_bc18__testmultiplegenomes.RAST.CDS.2200 | -
Boundary reactions, cytosol, leaves the system: 5-deoxyribose; 5-Methylthio-D-ribose; Hydroquinone; KDO(2)-lipid IV(A) with laurate.
Boundary reactions, cytosol, both ways: 4,5-dihydroxy-2,3-pentanedione; Produced biomass.
Boundary reactions, extracellular space, both ways: 2-Dehydro-3-deoxy-D-gluconate; Acetate; Acetaldehyde; N-acetyl-D-glucosamine; Adenine; Adenosine; Adenosylcobalamin; D-alanine; L-alanine; D-Alanyl-D-alanine; L-arabinose; Arbutin; L-arginine; L-asparagine; L-aspartate; Biotin; butanesulfonate; benzoate; Benzamide; calcium(2+); Cob(I)alamin; Cadmium; cellobiose; L-cysteinylglycine; Citrate; Chloride; Carbon dioxide; Co2+; Cu2+; Cytidine; 2-deoxyadenosine; Deoxycytidine; Deoxyguanosine; Deoxyinosine; Deoxyuridine; ethanesulfonate; Ethanol; Fe2+; Fe3+; Ferrichrome; Formate; D-Fructose; L-Fucose 1-phosphate; Fumarate; D-Glucose 6-phosphate; D-Galactose; D-Galactonate; galactitol; D-Galacturonate; D-Glucosamine; glycolaldehyde; D-glucose; D-gluconate; D-glucarate(2-); D-glucuronate; L-glutamine; L-glutamate; Glycine; glycine betaine; Glycerol; Glycerol 3-phosphate; Gly-Cys; Guanosine; Reduced glutathione; proton; Water; Hexadecanoate (n-C16:0); hexanesulfonate; Hg2+; L-histidine; Hypoxanthine; L-isoleucine; Inosine; Isethionic acid; potassium; D-lactate; L-lactate; Lactose; L-leucine; L-lysine; D-Malate; L-malate; Maltose; Maltohexaose; maltotriose; D-Mannose; D-Mannose 6-phosphate; mannotriose (beta-1,4); D-Methionine; L-methionine; L-methionine-R-sulfoxide; L-Methionine Sulfoxide; magnesium; Mn2+; D-Mannitol; methanesulfonate; Sodium; Ammonium; nickel; NMN; Nitrite; Nitrate; O2; octadecanoate (n-C18:0); Ornithine; Lead; L-phenylalanine; Protoheme; hydrogenphosphate; (R)-Pantothenate; Diphosphate; Phenylpropanoate; Phosphonate; L-proline; Putrescine; Pyruvate; D-ribose; L-Rhamnose; Salicin; D-glucitol; D-serine; L-serine; Siroheme; Shikimate; sulfate; Spermidine; Stachyose; Succinate; Sucrose; sulfoacetate; Thiamin; L-threonine; Thymine; Thymidine; Trehalose; L-tryptophan; thiosulfate(2-); tetradecanoate (n-C14:0); L-tyrosine; uracil; Uridine; L-valine; Xanthine; aldehydo-D-xylose; Zinc.

Subsystem: Exchange/demand reaction